Pathway: C5-Branched dibasic acid metabolism - Thermospira aquatica
KEGG pathway taqu00660
Organism: Thermospira aquatica (Prokaryotes > Bacteria > Spirochaetota > Thermospira)
The steps and any description are KEGG's general ones. This genome's genes are matched to them by orthology.
Only part of this genome's gene assignments is listed here.
Class: Metabolism > Carbohydrate metabolism

## Isoleucine biosynthesis, pyruvate => 2-oxobutanoate (module M00535, partly present)
1) Pyruvate => (R)-2-Methylmalate. Reaction R07399.
2) (R)-2-Methylmalate <=> 2-Methylmaleate. (R)-2-Methylmalate <=> 2-Methylmaleate + H2O (R03896, EC 4.2.1.35). Catalysed by 3-isopropylmalate/(R)-2-methylmalate dehydratase large subunit: KDW03_09085; 3-isopropylmalate/(R)-2-methylmalate dehydratase small subunit: KDW03_09090.
3) 2-Methylmaleate <=> D-erythro-3-Methylmalate. 2-Methylmaleate + H2O <=> D-erythro-3-Methylmalate (R03898, EC 4.2.1.35). Catalysed by 3-isopropylmalate/(R)-2-methylmalate dehydratase large subunit: KDW03_09085; 3-isopropylmalate/(R)-2-methylmalate dehydratase small subunit: KDW03_09090.
4) D-erythro-3-Methylmalate <=> 2-Oxobutanoate. 2-Oxobutanoate + CO2 + NADH + H+ <=> D-erythro-3-Methylmalate + NAD+ (R00994, EC 1.1.1.85). Catalysed by 3-isopropylmalate dehydrogenase: KDW03_00110.

## Further reactions
  Pyruvate => (S)-2-Acetolactate. (S)-2-Acetolactate + CO2 <=> 2 Pyruvate (R00226, EC 2.2.1.6). Catalysed by acetolactate synthase I/II/III large subunit: ilvB (KDW03_01415); acetolactate synthase I/III small subunit: ilvN (KDW03_01420).
